Tricarboxylic acid cycle in Setophaga kirtlandii

Class: Carbohydrate metabolism. Proteins placed by automatic annotation (unreviewed entries).

Sub-pathway: (S)-malate from fumarate
Step 1 of 1: fumarate hydratase (EC 4.2.1.2). Genes: Fh (SETKIR_R00675, A0A7L0Q5L5)
  (S)-malate = fumarate + H2O [RHEA:12460]

Sub-pathway: isocitrate from oxaloacetate
Step 2 of 2: aconitate hydratase (EC 4.2.1.3). Genes: Aco2 (SETKIR_R00146, A0A7L0QGV6)
  citrate = D-threo-isocitrate [RHEA:10336]

Sub-pathway: succinate from succinyl-CoA (ligase route)
Step 1 of 1: succinate--CoA ligase (ADP-forming) (EC 6.2.1.5). Genes: Sucla2 (SETKIR_R03225, A0A7L0R5L1)
  succinate + ATP + CoA = succinyl-CoA + ADP + phosphate [RHEA:17661]
Step 1 of 1: succinate--CoA ligase (GDP-forming) (EC 6.2.1.4). Genes: Suclg2 (SETKIR_R01054, A0A7L0QNI8)
  GTP + succinate + CoA = succinyl-CoA + GDP + phosphate [RHEA:22120]
